Organism: Martinezella paranaensis. Proteins placed by automatic annotation (unreviewed entries).

Member: molybdopterin synthase (EC 2.8.1.12). Genes: GGD50_000636 (A0A7W9CZJ9)
  2 [molybdopterin-synthase sulfur-carrier protein]-C-terminal-Gly-aminoethanethioate + cyclic pyranopterin phosphate + H2O = molybdopterin + 2 [molybdopterin-synthase sulfur-carrier protein]-C-terminal Gly-Gly + 2 H(+) [RHEA:26333]
Member: molybdopterin molybdotransferase (EC 2.10.1.1). Genes: GGD50_001157 (A0A7W8XNH8)
  adenylyl-molybdopterin + molybdate = Mo-molybdopterin + AMP + H(+) [RHEA:35047]
Member: GTP 3',8-cyclase (EC 4.1.99.22). Genes: moaA (GGD50_002250, A0A7W8XQ97), moaA (GGD50_004104, A0A7W8XU76), moaA (GGD50_005636, A0A7W8XWP7)
  GTP + AH2 + S-adenosyl-L-methionine = (8S)-3',8-cyclo-7,8-dihydroguanosine 5'-triphosphate + 5'-deoxyadenosine + L-methionine + A + H(+) [RHEA:49576]
Member: cyclic pyranopterin monophosphate synthase (EC 4.6.1.17). Genes: moaC (GGD50_001156, A0A7W8XNM6)
  (8S)-3',8-cyclo-7,8-dihydroguanosine 5'-triphosphate = cyclic pyranopterin phosphate + diphosphate [RHEA:49580]
Other members. Genes: GGD50_000212 (A0A7W8XLN6)

Pathway: molybdopterin biosynthesis (cofactor biosynthesis) in Martinezella paranaensis.
